# Fusobacterium nucleatum subsp. nucleatum SB011

Carbohydrate-active enzymes of this genome, by CAZy family (locus or protein name [GenBank protein]).
Taxonomy ID: 76856
Lineage: cellular organisms; Bacteria; Fusobacteriati; Fusobacteriota; Fusobacteriia; Fusobacteriales; Fusobacteriaceae; Fusobacterium; Fusobacterium nucleatum
Glycoside Hydrolases (GH) in 6 proteins; GlycosylTransferases (GT) in 26 proteins; Carbohydrate Esterases (CE) in 5 proteins; Carbohydrate-Binding Modules (CBM) in 3 proteins

GH73 (1): HUW77_00810 [WXZ70729.1]
GH77 (1): HUW77_04990 (MalQ) [WXZ71514.1]
GH191 (2): HUW77_02495 [WXZ71039.1]; HUW77_06700 [WXZ71838.1]
GT2 (5): HUW77_03820 [WXZ71286.1]; HUW77_01045 [WXZ70773.1]; HUW77_06515 [WXZ71801.1]; HUW77_08940 [WXZ72231.1]; HUW77_03050 [WXZ71141.1]
GT4 (2): HUW77_02480 (PelF) [WXZ71036.1]; HUW77_03040 [WXZ71139.1]
GT4+CE4 (1): HUW77_02535 [WXZ71047.1]
GT5 (1): HUW77_05015 [WXZ71518.1]
GT9 (5): HUW77_03030 [WXZ71137.1]; HUW77_06505 [WXZ71799.1]; HUW77_06510 [WXZ71800.1]; HUW77_06495 [WXZ71797.1]; HUW77_04345 [WXZ71389.1]
GT19 (1): HUW77_06260 (LpxB) [WXZ71755.1]
GT28 (1): HUW77_07735 (MurG) [WXZ72017.1]
GT30 (1): HUW77_08450 (TrmB) [WXZ72142.1]
GT32 (1): HUW77_03060 [WXZ71143.1]
GT35 (1): HUW77_04995 [WXZ72531.1]
GT51 (2): HUW77_06340 (PbpC) [WXZ71770.1]; HUW77_06590 [WXZ71816.1]
GT104 (1): HUW77_05660 (EarP) [WXZ71643.1]
GT119 (2): HUW77_04170 (RodA) [WXZ71355.1]; HUW77_09985 [WXZ72402.1]
GT121 (1): HUW77_03075 [WXZ71146.1]
GT122 (1): HUW77_08935 [WXZ72230.1]
CE4 (2): HUW77_03055 [WXZ71142.1]; HUW77_03045 [WXZ71140.1]
CE9 (1): HUW77_03605 (NagA) [WXZ71245.1]
CE11 (1): HUW77_06280 (LpxC) [WXZ71759.1]
CBM48+GH13 (2): HUW77_05285 [WXZ71570.1]; HUW77_05000 (GlgB) [WXZ71515.1]
CBM50+CBM50 (1): HUW77_06805 [WXZ71858.1]